MapMan bin: Cell wall organisation > hemicellulose > xylan > biosynthesis
Species: Asparagus officinalis
Database: MapMan bin assignment (PLAZA 5.0)
Identifier: 21.2.2.1
Parent bin: Cell wall organisation > hemicellulose > xylan
Child terms with annotated genes: Cell wall organisation > hemicellulose > xylan > biosynthesis > glucuronosyltransferase activities (7); Cell wall organisation > hemicellulose > xylan > biosynthesis > xylosyltransferase activities (7)

Cell wall organisation > hemicellulose > xylan > biosynthesis > glucuronosyltransferase activities (7):
evm.TU.AsparagusV1_04.1267.V1.1, evm.TU.AsparagusV1_04.2967.V1.1, evm.TU.AsparagusV1_07.2500.V1.1, evm.TU.AsparagusV1_07.2502.V1.1, evm.TU.AsparagusV1_10.1550.V1.1, evm.TU.AsparagusV1_10.976.V1.1, evm.TU.AsparagusV1_Unassigned.375.V1.1

Cell wall organisation > hemicellulose > xylan > biosynthesis > xylosyltransferase activities (7):
- evm.TU.AsparagusV1_05.1901.V1.1
- evm.TU.AsparagusV1_04.18.V1.1
- evm.TU.AsparagusV1_01.456.V1.1
- evm.TU.AsparagusV1_05.3228.V1.1
- evm.TU.AsparagusV1_09.1582.V1.1
- evm.TU.AsparagusV1_07.387.V1.1
- evm.TU.AsparagusV1_08.1874.V1.1
